NAD(+) biosynthesis in Aaosphaeria arxii CBS 175.79

Class: Cofactor biosynthesis. Proteins placed by automatic annotation (unreviewed entries).

Sub-pathway: nicotinate D-ribonucleotide from nicotinate
Step 1 of 1: nicotinate phosphoribosyltransferase (EC 6.3.4.21). Genes: BU24DRAFT_384546 (A0A6A5Y906)
  5-phospho-alpha-D-ribose 1-diphosphate + nicotinate + ATP + H2O = nicotinate beta-D-ribonucleotide + ADP + phosphate + diphosphate [RHEA:36163]

Sub-pathway: quinolinate from L-kynurenine
Step 1 of 3: kynurenine 3-monooxygenase (EC 1.14.13.9). Genes: BNA4 (BU24DRAFT_417894, A0A6A5YAJ5)
  L-kynurenine + NADPH + O2 + H(+) = 3-hydroxy-L-kynurenine + NADP(+) + H2O [RHEA:20545]
Step 2 of 3: kynureninase (EC 3.7.1.3). Genes: BNA5 (BU24DRAFT_476787, A0A6A5Y2Q1)
  3-hydroxy-L-kynurenine + H2O = 3-hydroxyanthranilate + L-alanine + H(+) [RHEA:25143]
  L-kynurenine + H2O = anthranilate + L-alanine + H(+) [RHEA:16813]
Step 3 of 3: 3-hydroxyanthranilate 3,4-dioxygenase (EC 1.13.11.6). Genes: BNA1 (BU24DRAFT_464100, A0A6A5XKM4)
  3-hydroxyanthranilate + O2 = (2Z,4Z)-2-amino-3-carboxymuconate 6-semialdehyde [RHEA:17953]

Sub-pathway: nicotinate D-ribonucleotide from quinolinate
Step 1 of 1: nicotinate-nucleotide diphosphorylase (carboxylating) (EC 2.4.2.19). Genes: BU24DRAFT_436043 (A0A6A5XFN7)
  nicotinate beta-D-ribonucleotide + CO2 + diphosphate = quinolinate + 5-phospho-alpha-D-ribose 1-diphosphate + 2 H(+) [RHEA:12733]

Sub-pathway: deamido-NAD(+) from nicotinate D-ribonucleotide
Step 1 of 1: nicotinate-nucleotide adenylyltransferase (EC 2.7.7.18); nicotinamide-nucleotide adenylyltransferase (EC 2.7.7.1). Genes: BU24DRAFT_80696 (A0A6A5X9M6)
  nicotinate beta-D-ribonucleotide + ATP + H(+) = deamido-NAD(+) + diphosphate [RHEA:22860]
  beta-nicotinamide D-ribonucleotide + ATP + H(+) = diphosphate + NAD(+) [RHEA:21360]

Sub-pathway: NAD(+) from deamido-NAD(+) (L-Gln route)
Step 1 of 1: NAD(+) synthase (glutamine-hydrolyzing) (EC 6.3.5.1). Genes: BU24DRAFT_79409 (A0A6A5X9M2)
  deamido-NAD(+) + L-glutamine + ATP + H2O = L-glutamate + AMP + diphosphate + NAD(+) + H(+) [RHEA:24384]
